Organism: Arabidopsis thaliana
Source: MapMan bin assignment (Mercator4 X4, Ensembl Plants 39)

Genes assigned to this bin (1):
- AT1G27160 (valyl-tRNA synthetase / valine-tRNA ligase-like protein)

MapMan bin: Protein biosynthesis > aminoacyl-tRNA synthetase activities > valine-tRNA ligase
Identifier: 17.2.22
Parent bin: Protein biosynthesis > aminoacyl-tRNA synthetase activities
